# Homologous recombination - Streptomyces vietnamensis
KEGG pathway svt03440
Organism: Streptomyces vietnamensis (Prokaryotes > Bacteria > Actinomycetota > Streptomyces)
Genes are placed on KEGG's reference pathway by orthology. The organism may not use every step.
Class: Genetic Information Processing > Replication and repair

[Genes]
- SVTN_13315: single-stranded DNA-binding protein [K03111]
- SVTN_19100: single-stranded DNA-binding protein [K03111]
- SVTN_18940: recombinase RecF [K03629]
- SVTN_12435: DNA recombination protein RecO [K03584]
- SVTN_17515: recombinase RecR [K06187]
- SVTN_27820: recombinase RecA [K03553]
- SVTN_09610: DNA polymerase I [K02335; EC 2.7.7.7]
- SVTN_04840: ATP-dependent DNA helicase RuvA [K03550]
- SVTN_06955: ATP-dependent DNA helicase RuvA [K03550]
- SVTN_04845: ATP-dependent DNA helicase RuvB [K03551; EC 5.6.2.4]
- SVTN_06950: ATP-dependent DNA helicase RuvB [K03551; EC 5.6.2.4]
- SVTN_06960: Holliday junction resolvase [K01159; EC 3.1.21.10]
- SVTN_27040: ATP-dependent DNA helicase RecG [K03655; EC 5.6.2.4]
- SVTN_13575: helicase [K03581; EC 3.1.11.5]
- SVTN_10010: DNA polymerase III subunit alpha [K02337; EC 2.7.7.7]
- SVTN_40225: DNA polymerase III subunit alpha [K02337; EC 2.7.7.7]
- SVTN_18950: DNA polymerase III subunit beta [K02338; EC 2.7.7.7]
- SVTN_26800: DNA polymerase III subunit beta [K02338; EC 2.7.7.7]
- SVTN_39430: hypothetical protein [K02338; EC 2.7.7.7]
- SVTN_19915: DNA polymerase III subunit gamma/tau [K02343; EC 2.7.7.7]
- SVTN_12660: hypothetical protein [K02340; EC 2.7.7.7]
- SVTN_17165: DNA polymerase III subunit delta' [K02341; EC 2.7.7.7]
- SVTN_07040: DNA polymerase III subunit epsilon [K02342; EC 2.7.7.7]
- SVTN_08835: DNA polymerase III subunit epsilon [K02342; EC 2.7.7.7]
- SVTN_29500: DNA polymerase III subunit epsilon [K02342; EC 2.7.7.7]
- SVTN_06730: primosome assembly protein PriA [K04066; EC 5.6.2.4]
